# Multi-process regulation > ROP-GTPase regulatory system > small GTPase (ROP)

Organism: Lotus japonicus
Source: MapMan bin assignment (MapMan store resource 543)

Genes assigned to this bin (10):
lotjagi1g1v0183200, lotjagi1g1v0430100, lotjagi1g1v0430200, lotjagi1g1v0558900, lotjagi2g1v0219200, lotjagi2g1v0379300, lotjagi3g1v0448600, lotjagi3g1v0520900, lotjagi4g1v0064700, lotjagi4g1v0130300

Identifier: 27.5.1
Parent bin: Multi-process regulation > ROP-GTPase regulatory system
